DTDP-L-rhamnose biosynthesis in Corallococcus aberystwythensis

Class: Carbohydrate biosynthesis. Proteins placed by automatic annotation (unreviewed entries).

Member: dTDP-4-dehydrorhamnose 3,5-epimerase (EC 5.1.3.13). Genes: rfbC (D7W81_12230, A0A3A8QIS8)
  dTDP-4-dehydro-6-deoxy-alpha-D-glucose = dTDP-4-dehydro-beta-L-rhamnose [RHEA:16969]
Member: dTDP-4-dehydrorhamnose reductase (EC 1.1.1.133). Genes: D7W81_12220 (A0A3A8QLE4)
  dTDP-beta-L-rhamnose + NADP(+) = dTDP-4-dehydro-beta-L-rhamnose + NADPH + H(+) [RHEA:21796]
